EMBL GEMs Persephonella marina EX H1: Alanine and Aspartate Metabolism
Organism: Persephonella marina EX H1
5 reactions and 7 genes.
The model file names no subsystems; reactions are grouped by the subsystem or pathway that their identifiers have in BiGG, VMH, KEGG or MetaCyc, so a group may be only a fragment of its pathway.

1. Alanine racemase, EC 5.1.1.1
   L-Alanine <=> D-Alanine  (cytosol)
   Genes: WP_012675238.1

2. L-alanine transaminase, EC 2.6.1.2
   2-Oxoglutarate + L-Alanine <=> L-Glutamate + Pyruvate  (cytosol)
   Genes: WP_012675339.1 or WP_012676071.1

3. Aspartate transaminase, EC 2.6.1.1
   2-Oxoglutarate + L-Aspartate <=> L-Glutamate + Oxaloacetate  (cytosol)
   Genes: WP_012675214.1 or WP_012675382.1

4. E L-alanine-alpha-keto acid aminotransferase, EC 2.6.1.12
   L-Alanine + Oxaloacetate <=> L-Aspartate + Pyruvate  (cytosol)
   Genes: WP_012676496.1

5. L-aspartate oxidase, EC 1.4.3.2
   L-Aspartate + H2O + O2 => Hydrogen peroxide + Ammonium + Oxaloacetate  (cytosol)
   Genes: WP_012675729.1

Genes: WP_012675238.1, WP_012675339.1, WP_012676071.1, WP_012675729.1, WP_012675214.1, WP_012675382.1, WP_012676496.1